Auxin transport

Organism: Oryza officinalis
Source: Plant Reactome R-OOF-8868860; GO: auxin transport (GO:0060918)

Inferred computationally, by protein orthology, from the curated rice pathway; names of forms and residue numbers follow that pathway's proteins.

Part of: Hormone signaling, transport, and metabolism
Contains the pathways:
- Polar auxin transport

Members (sub-pathways included) (11): OfLcomp12740_c0_seq1, OfLcomp1984_c0_seq1, OfLcomp1984_c0_seq2, OfLcomp1984_c0_seq3, OfLcomp1984_c0_seq4, OfLcomp1984_c0_seq5, OfLcomp1984_c0_seq6, OfLcomp1984_c0_seq7, OfLcomp1984_c0_seq8, OfLcomp39147_c0_seq1, OfLcomp5954_c0_seq2